Organism: Micrococcus endophyticus. Proteins placed by automatic annotation (unreviewed entries).

Sub-pathway: L-threonine from L-aspartate
Step 1 of 5: aspartate kinase (EC 2.7.2.4). Genes: HDA33_001679 (A0A7W9JJJ9)
  L-aspartate + ATP = 4-phospho-L-aspartate + ADP [RHEA:23776]
Step 3 of 5: homoserine dehydrogenase (EC 1.1.1.3). Genes: HDA33_001054 (A0A7W9N002)
  L-homoserine + NAD(+) = L-aspartate 4-semialdehyde + NADH + H(+) [RHEA:15757]
  L-homoserine + NADP(+) = L-aspartate 4-semialdehyde + NADPH + H(+) [RHEA:15761]
Step 4 of 5: homoserine kinase (EC 2.7.1.39). Genes: thrB (HDA33_001052, A0A7W9N097)
  L-homoserine + ATP = O-phospho-L-homoserine + ADP + H(+) [RHEA:13985]
Step 5 of 5: threonine synthase (EC 4.2.3.1). Genes: HDA33_001053 (A0A7W9N0Q2)
  O-phospho-L-homoserine + H2O = L-threonine + phosphate [RHEA:10840]

Pathway: L-threonine biosynthesis (amino-acid biosynthesis) in Micrococcus endophyticus.
